L-proline degradation into L-glutamate in Mycobacterium liflandii 128FXT

Class: Amino-acid degradation. Proteins placed by automatic annotation (unreviewed entries).

Sub-pathway: L-glutamate from L-proline
Step 1 of 2: proline dehydrogenase (EC 1.5.5.2). Genes: putA (MULP_04431, L7VBS8)
  L-proline + a quinone = (S)-1-pyrroline-5-carboxylate + a quinol + H(+) [RHEA:23784]
Step 2 of 2: L-glutamate gamma-semialdehyde dehydrogenase (EC 1.2.1.88). Genes: rocA (MULP_04432, L7V854)
  L-glutamate 5-semialdehyde + NAD(+) + H2O = L-glutamate + NADH + 2 H(+) [RHEA:30235]
